LPS lipid A biosynthesis in Pseudomonas mangiferae

Class: Bacterial outer membrane biogenesis. Proteins placed by automatic annotation (unreviewed entries).

Member: glucosamine-1-phosphate N-acetyltransferase (EC 2.3.1.157); UDP-N-acetylglucosamine diphosphorylase (EC 2.7.7.23). Genes: glmU (FM069_15370, A0A553GWA3)
  alpha-D-glucosamine 1-phosphate + acetyl-CoA = N-acetyl-alpha-D-glucosamine 1-phosphate + CoA + H(+) [RHEA:13725]
  N-acetyl-alpha-D-glucosamine 1-phosphate + UTP + H(+) = UDP-N-acetyl-alpha-D-glucosamine + diphosphate [RHEA:13509]
Member: UDP-3-O-(3-hydroxymyristoyl)glucosamine N-acyltransferase (EC 2.3.1.191). Genes: lpxD (FM069_06975, A0A553H153)
  a UDP-3-O-[(3R)-3-hydroxyacyl]-alpha-D-glucosamine + a (3R)-hydroxyacyl-[ACP] = a UDP-2-N,3-O-bis[(3R)-3-hydroxyacyl]-alpha-D-glucosamine + holo-[ACP] + H(+) [RHEA:53836]
Member: lipid-A-disaccharide synthase (EC 2.4.1.182). Genes: lpxB (FM069_06990, A0A553H144)
  a lipid X + a UDP-2-N,3-O-bis[(3R)-3-hydroxyacyl]-alpha-D-glucosamine = a lipid A disaccharide + UDP + H(+) [RHEA:67828]
